One subsystem of ecModel_batch_improved (Yeast-Species-GEMs, ec_Lachancea_fermentati_GEM), a genome-scale metabolic model of Lachancea fermentati: 43 reactions and 25 genes.

1. alanine glyoxylate aminotransferase, EC 2.6.1.44
   glyoxylate + L-alanine -> L-glycine + pyruvate  (cytoplasm)
   Genes: A0A1G4M8B2_LACFM

2. adenylosuccinate lyase (AICAR) (No1)
   5'-phosphoribosyl-4-(N-succinocarboxamide)-5-aminoimidazole + 0.00015964 prot_A0A1G4M812 -> AICAR + fumarate  (cytoplasm)
   Genes: A0A1G4M812_LACFM

3. argininosuccinate lyase (reversible), EC 4.3.2.1
   fumarate + L-arginine -> (N(omega)-L-arginino)succinic acid  (cytoplasm)
   Genes: A0A1G4MFU5_LACFM or A0A1G4MFD6_LACFM

4. argininosuccinate lyase, EC 4.3.2.1
   (N(omega)-L-arginino)succinic acid -> fumarate + L-arginine  (cytoplasm)
   Genes: A0A1G4MFU5_LACFM or A0A1G4MFD6_LACFM

5. adenylosuccinate lyase (reversible) (No1)
   AMP + fumarate + 0.00015964 prot_A0A1G4M812 -> adenylo-succinate  (cytoplasm)
   Genes: A0A1G4M812_LACFM

6. adenylosuccinate lyase (No1)
   adenylo-succinate + 0.00015964 prot_A0A1G4M812 -> AMP + fumarate  (cytoplasm)
   Genes: A0A1G4M812_LACFM

7. argininosuccinate synthase (reversible), EC 6.3.4.5
   (N(omega)-L-arginino)succinic acid + AMP + diphosphate + H+ -> ATP + L-aspartate + L-citrulline  (cytoplasm)
   Genes: A0A1G4MHB8_LACFM

8. argininosuccinate synthase, EC 6.3.4.5
   ATP + L-aspartate + L-citrulline -> (N(omega)-L-arginino)succinic acid + AMP + diphosphate + H+  (cytoplasm)
   Genes: A0A1G4MHB8_LACFM

9. asparagine synthase (glutamine-hydrolysing), EC 6.3.5.4
   ATP + H2O + L-aspartate + L-glutamine -> AMP + diphosphate + H+ + L-asparagine + L-glutamate  (cytoplasm)
   Genes: A0A1G4MET0_LACFM

10. L-asparaginase, EC 3.5.1.1
   H2O + L-asparagine -> ammonium + L-aspartate  (cytoplasm)
   Genes: A0A1G4M6P4_LACFM

11. aspartate carbamoyltransferase, EC 2.1.3.2, 6.3.5.5
   carbamoyl phosphate + L-aspartate -> H+ + N-carbamoyl-L-aspartate + phosphate  (cytoplasm)
   Genes: A0A1G4MIL4_LACFM or A0A1G4MH55_LACFM

12. adenylosuccinate synthase (No1)
   GTP + IMP + L-aspartate + 5.0505e-05 prot_A0A1G4MJ83 -> adenylo-succinate + GDP + 2 H+ + phosphate  (cytoplasm)
   Genes: A0A1G4MJ83_LACFM

13. aspartate transaminase (arm)
   2-oxoglutarate + L-aspartate -> pmet_r_0216  (cytoplasm)
   Genes: A0A1G4MA93_LACFM or A0A1G4MEY4_LACFM

14. aspartate transaminase (No1)
   pmet_r_0216 + 8.6266e-07 prot_A0A1G4MA93 -> L-glutamate + oxaloacetate  (cytoplasm)
   Genes: A0A1G4MA93_LACFM

15. glutamate decarboxylase (No1)
   H+ + L-glutamate + 3.6075e-05 prot_A0A1G4MIR8 -> CO2 + gamma-aminobutyrate  (cytoplasm)
   Genes: A0A1G4MIR8_LACFM

16. 4-aminobutyrate transaminase, EC 2.6.1.19
   2-oxoglutarate + gamma-aminobutyrate -> L-glutamate + succinic semialdehyde  (cytoplasm)
   Genes: A0A1G4MKN8_LACFM

17. glutamate dehydrogenase (NAD) (No1)
   H2O + L-glutamate + NAD + 1.1574e-05 prot_A0A1G4MJJ1 -> 2-oxoglutarate + ammonium + H+ + NADH  (cytoplasm)
   Genes: A0A1G4MJJ1_LACFM

18. glutamate dehydrogenase (NADP), EC 1.4.1.4
   2-oxoglutarate + ammonium + H+ + NADPH -> H2O + L-glutamate + NADP(+)  (cytoplasm)
   Genes: A0A1G4MC55_LACFM

19. glutamine synthetase (No1)
   ammonium + ATP + L-glutamate + 3.9124e-05 prot_A0A1G4M8Q1 -> ADP + H+ + L-glutamine + phosphate  (cytoplasm)
   Genes: A0A1G4M8Q1_LACFM

20. carbamoyl-phosphate synthase (glutamine-hydrolysing), EC 2.1.3.2, 6.3.5.5
   2 ATP + bicarbonate + H2O + L-glutamine -> 2 ADP + carbamoyl phosphate + 2 H+ + L-glutamate + phosphate  (cytoplasm)
   Genes: (A0A1G4MIL4_LACFM and A0A1G4M6K8_LACFM) or (A0A1G4MH55_LACFM and A0A1G4M6K8_LACFM)

21. aspartate transaminase (reversible) (arm)
   L-glutamate + oxaloacetate -> pmet_r_0216_REV  (cytoplasm)
   Genes: A0A1G4MA93_LACFM or A0A1G4MEY4_LACFM

22. aspartate transaminase (reversible) (No1)
   4.8393e-07 prot_A0A1G4MA93 + pmet_r_0216_REV -> 2-oxoglutarate + L-aspartate  (cytoplasm)
   Genes: A0A1G4MA93_LACFM

23. glutamate synthase (NADH2), EC 1.4.1.14
   2-oxoglutarate + H+ + L-glutamine + NADH -> 2 L-glutamate + NAD  (cytoplasm)
   Genes: A0A1G4M7J5_LACFM

24. L-erythro-4-hydroxyglutamate:2-oxoglutarate aminotransferase (No1)
   2-oxoglutarate + erythro-4-hydroxy-L-glutamic acid + 8.6266e-07 prot_A0A1G4MA93 -> 4-hydroxy-2-oxoglutarate + L-glutamate  (cytoplasm)
   Genes: A0A1G4MA93_LACFM

25. aspartate transaminase (reversible) (No2)
   4.8393e-07 prot_A0A1G4MEY4 + pmet_r_0216_REV -> 2-oxoglutarate + L-aspartate  (cytoplasm)
   Genes: A0A1G4MEY4_LACFM

26. glutamine-fructose-6-phosphate transaminase, EC 2.6.1.16
   D-fructose 6-phosphate + L-glutamine -> alpha-D-glucosamine 6-phosphate + L-glutamate  (cytoplasm)
   Genes: A0A1G4MEY3_LACFM

27. phosphoribosylpyrophosphate amidotransferase (No1)
   H2O + L-glutamine + PRPP + 0.0023148 prot_A0A1G4MEC1 -> 5-phosphoribosylamine + diphosphate + L-glutamate  (cytoplasm)
   Genes: A0A1G4MEC1_LACFM

28. succinate-semialdehyde dehydrogenase (NADP), EC 1.2.1.16
   H2O + NADP(+) + succinic semialdehyde -> 2 H+ + NADPH + succinate  (cytoplasm)
   Genes: A0A1G4MKC3_LACFM or A0A1G4MAA4_LACFM

29. aspartate transaminase (No2)
   pmet_r_0216 + 8.6266e-07 prot_A0A1G4MEY4 -> L-glutamate + oxaloacetate  (cytoplasm)
   Genes: A0A1G4MEY4_LACFM

30. L-alanine transaminase, EC 2.6.1.2
   2-oxoglutarate + L-alanine -> L-glutamate + pyruvate  (mitochondrion)
   Genes: A0A1G4MK45_LACFM

31. L-alanine transaminase (reversible), EC 2.6.1.2
   L-glutamate + pyruvate -> 2-oxoglutarate + L-alanine  (mitochondrion)
   Genes: A0A1G4MK45_LACFM

32. L-erythro-4-hydroxyglutamate:2-oxoglutarate aminotransferase (No1)
   2-oxoglutarate [mitochondrion] + erythro-4-hydroxy-L-glutamic acid [mitochondrion] + 8.6266e-07 prot_A0A1G4MEY4 [cytoplasm] -> 4-hydroxy-2-oxoglutarate [mitochondrion] + L-glutamate [mitochondrion]
   Genes: A0A1G4MEY4_LACFM

33. aspartate transaminase (No1)
   L-glutamate [mitochondrion] + oxaloacetate [mitochondrion] + 4.8393e-07 prot_A0A1G4MEY4 [cytoplasm] -> 2-oxoglutarate [mitochondrion] + L-aspartate [mitochondrion]
   Genes: A0A1G4MEY4_LACFM

34. 1-pyrroline-5-carboxylate dehydrogenase (reversible) (No1)
   H+ [mitochondrion] + L-glutamate [mitochondrion] + NADH [mitochondrion] + 0.00018519 prot_A0A1G4MG32 [cytoplasm] -> 1-pyrroline-5-carboxylate [mitochondrion] + 2 H2O [mitochondrion] + NAD [mitochondrion]
   Genes: A0A1G4MG32_LACFM

35. 1-pyrroline-5-carboxylate dehydrogenase (No1)
   1-pyrroline-5-carboxylate [mitochondrion] + 2 H2O [mitochondrion] + NAD [mitochondrion] + 0.00018519 prot_A0A1G4MG32 [cytoplasm] -> H+ [mitochondrion] + L-glutamate [mitochondrion] + NADH [mitochondrion]
   Genes: A0A1G4MG32_LACFM

36. aspartate transaminase (No1)
   2-oxoglutarate [peroxisome] + L-aspartate [peroxisome] + 8.6266e-07 prot_A0A1G4MA93 [cytoplasm] -> L-glutamate [peroxisome] + oxaloacetate [peroxisome]
   Genes: A0A1G4MA93_LACFM

37. tyrosine transaminase (No1)
   3-(4-hydroxyphenyl)pyruvate [peroxisome] + L-glutamate [peroxisome] + 1.9841e-05 prot_A0A1G4MA93 [cytoplasm] -> 2-oxoglutarate [peroxisome] + L-tyrosine [peroxisome]
   Genes: A0A1G4MA93_LACFM

38. L-erythro-4-hydroxyglutamate:2-oxoglutarate aminotransferase (No1)
   2-oxoglutarate [peroxisome] + erythro-4-hydroxy-L-glutamic acid [peroxisome] + 8.6266e-07 prot_A0A1G4MA93 [cytoplasm] -> 4-hydroxy-2-oxoglutarate [peroxisome] + L-glutamate [peroxisome]
   Genes: A0A1G4MA93_LACFM

39. aspartate transaminase (reversible) (No1)
   L-glutamate [peroxisome] + oxaloacetate [peroxisome] + 4.8393e-07 prot_A0A1G4MA93 [cytoplasm] -> 2-oxoglutarate [peroxisome] + L-aspartate [peroxisome]
   Genes: A0A1G4MA93_LACFM

40. L-1-pyrroline-3-hydroxy-5-carboxylate dehydrogenase (No1)
   1-pyrroline-3-hydroxy-5-carboxylic acid [mitochondrion] + 2 H2O [mitochondrion] + NAD [mitochondrion] + 0.00018519 prot_A0A1G4MG32 [cytoplasm] -> erythro-4-hydroxy-L-glutamic acid [mitochondrion] + H+ [mitochondrion] + NADH [mitochondrion]
   Genes: A0A1G4MG32_LACFM

41. L-1-pyrroline-3-hydroxy-5-carboxylate dehydrogenase (reversible) (No1)
   erythro-4-hydroxy-L-glutamic acid [mitochondrion] + H+ [mitochondrion] + NADH [mitochondrion] + 0.00018519 prot_A0A1G4MG32 [cytoplasm] -> 1-pyrroline-3-hydroxy-5-carboxylic acid [mitochondrion] + 2 H2O [mitochondrion] + NAD [mitochondrion]
   Genes: A0A1G4MG32_LACFM

42. L-4-hydroxyglutamate semialdehyde dehydrogenase (reversible) (No1)
   erythro-4-hydroxy-L-glutamic acid [mitochondrion] + 2 H+ [mitochondrion] + NADH [mitochondrion] + 0.00018519 prot_A0A1G4MG32 [cytoplasm] -> H2O [mitochondrion] + L-4-hydroxyglutamic semialdehyde [mitochondrion] + NAD [mitochondrion]
   Genes: A0A1G4MG32_LACFM

43. L-4-hydroxyglutamate semialdehyde dehydrogenase (No1)
   H2O [mitochondrion] + L-4-hydroxyglutamic semialdehyde [mitochondrion] + NAD [mitochondrion] + 0.00018519 prot_A0A1G4MG32 [cytoplasm] -> erythro-4-hydroxy-L-glutamic acid [mitochondrion] + 2 H+ [mitochondrion] + NADH [mitochondrion]
   Genes: A0A1G4MG32_LACFM

Genes: A0A1G4MKN8_LACFM, A0A1G4M8B2_LACFM, A0A1G4MFU5_LACFM, A0A1G4MFD6_LACFM, A0A1G4MHB8_LACFM, A0A1G4MET0_LACFM, A0A1G4MIL4_LACFM, A0A1G4MH55_LACFM, A0A1G4M6K8_LACFM, A0A1G4MC55_LACFM, A0A1G4M7J5_LACFM, A0A1G4MEY3_LACFM, A0A1G4MK45_LACFM, A0A1G4M6P4_LACFM, A0A1G4MKC3_LACFM, A0A1G4MAA4_LACFM, A0A1G4MG32_LACFM, A0A1G4M812_LACFM, A0A1G4MJ83_LACFM, A0A1G4MA93_LACFM, A0A1G4MEY4_LACFM, A0A1G4MIR8_LACFM, A0A1G4MJJ1_LACFM, A0A1G4M8Q1_LACFM, A0A1G4MEC1_LACFM

Subsystem: Alanine, aspartate and glutamate metabolism